Protein biosynthesis > organelle machinery > translation elongation > elongation factor (EF-Tu)
Zoysia japonica ssp. nagirizaki, MapMan bin assignment (PLAZA 5.0)

Identifier: 17.7.4.1
Parent bin: Protein biosynthesis > organelle machinery > translation elongation

Genes assigned to this bin (4):
- Zjn_sc00013.1.g10130.1.sm.mkhc
- Zjn_sc00014.1.g10110.1.am.mkhc
- Zjn_sc00017.1.g01630.1.sm.mk
- Zjn_sc00037.1.g02550.1.sm.mk
